Organism: Maylandia zebra. Proteins placed by automatic annotation (unreviewed entries).

Member: gamma-glutamyltransferase (EC 2.3.2.2); glutathione gamma-glutamate hydrolase (EC 3.4.19.13). Genes: ENSMZEG00005025849.1 (A0A3P9DIM7)
  an N-terminal (5-L-glutamyl)-[peptide] + an alpha-amino acid = 5-L-glutamyl amino acid + an N-terminal L-alpha-aminoacyl-[peptide] [RHEA:23904]
  an S-substituted glutathione + H2O = an S-substituted L-cysteinylglycine + L-glutamate [RHEA:59468]
  glutathione + H2O = L-cysteinylglycine + L-glutamate [RHEA:28807]
Member: glutathione gamma-glutamate hydrolase (EC 3.4.19.13); gamma-glutamyltransferase (EC 2.3.2.2). Genes: ENSMZEG00005000655.1 (A0A3P9ATX6), ENSMZEG00005026589.1 (A0A3P9DMF0)
  glutathione + H2O = L-cysteinylglycine + L-glutamate [RHEA:28807]
  an N-terminal (5-L-glutamyl)-[peptide] + an alpha-amino acid = 5-L-glutamyl amino acid + an N-terminal L-alpha-aminoacyl-[peptide] [RHEA:23904]
  an S-substituted glutathione + H2O = an S-substituted L-cysteinylglycine + L-glutamate [RHEA:59468]
Member: glutathione gamma-glutamate hydrolase (EC 3.4.19.13); gamma-glutamyltransferase (EC 2.3.2.2). Genes: ENSMZEG00005005369.1 (A0A3P9BAR6), ENSMZEG00005018300.1 (A0A3P9CRN0)
  glutathione + H2O = L-cysteinylglycine + L-glutamate [RHEA:28807]
  an S-substituted glutathione + H2O = an S-substituted L-cysteinylglycine + L-glutamate [RHEA:59468]
  an N-terminal (5-L-glutamyl)-[peptide] + an alpha-amino acid = 5-L-glutamyl amino acid + an N-terminal L-alpha-aminoacyl-[peptide] [RHEA:23904]
Member: glutathione gamma-glutamate hydrolase (EC 3.4.19.13); gamma-glutamyltransferase (EC 2.3.2.2). Genes: ENSMZEG00005005323.1 (A0A3P9BAL0), ENSMZEG00005010045.1 (A0A3P9BTS3), ENSMZEG00005018640.1 (A0A3P9CSG9)
  an S-substituted glutathione + H2O = an S-substituted L-cysteinylglycine + L-glutamate [RHEA:59468]
  an N-terminal (5-L-glutamyl)-[peptide] + an alpha-amino acid = 5-L-glutamyl amino acid + an N-terminal L-alpha-aminoacyl-[peptide] [RHEA:23904]
  glutathione + H2O = L-cysteinylglycine + L-glutamate [RHEA:28807]
Member: glutathione gamma-glutamate hydrolase (EC 3.4.19.13); gamma-glutamyltransferase (EC 2.3.2.2). Genes: ENSMZEG00005024833.1 (A0A3P9DFW7), ENSMZEG00005026589.1 (A0A3P9DN83)
  an S-substituted glutathione + H2O = an S-substituted L-cysteinylglycine + L-glutamate [RHEA:59468]
  glutathione + H2O = L-cysteinylglycine + L-glutamate [RHEA:28807]
  an N-terminal (5-L-glutamyl)-[peptide] + an alpha-amino acid = 5-L-glutamyl amino acid + an N-terminal L-alpha-aminoacyl-[peptide] [RHEA:23904]

Pathway: glutathione metabolism (sulfur metabolism) in Maylandia zebra.
